glutathione-peroxide redox reactions

Organism: Medicago truncatula
Source: MtruncatulaCyc table of 20230103 (computationally predicted pathway/genome database)

Identifier: PWY-4081
Pathway class: Reductant Biosynthesis
Evidence in the reference record: computational

Summary (from the reference record of this pathway):
General background: Within their life cycle plants are constantly confronted with the production of reactive oxygen species (ROS) generated in several metabolic processes such as photosynthesis and respiration. Plants have developed a sophisticated defense system including non-enzymatic and highly efficient enzymatic mechanisms to be protected from oxidative damage [PMID 11867229]. Thiols such as the main thiol and reductant in plants glutathione are involved in the detoxification of ROS and related stress factors maintaining the redox balance of the cell (see γ-glutamyl cycle). About the pathway: This pathway shows the reduction of various molecules such as peroxides, or protein-disulfides that are formed from two molecules of glutathione (GSH) and are condensed into the oxidized form of glutathione disulfide (GSSG). The Arabidopsis genome contains a small group of 8 genes encoding for glutathione peroxidases (GLX1-8) which have been shown to be expressed in various cell compartments [PMID 14617062] [PMID 17096689]. Amongst those GLX6 has been demonstrated to catalyze the reduction of hydroperoxides of phospholipids, hence acting as a phospholipid hydroperoxide glutathione peroxidase (PHGPX) (EC 1.11.1.12) in both mitochondria and cytosol [PMID 9511228] [PMID 14617062]. The exact molecular function of most of the remaining glutathione peroxidases remain to be experimentally verified, but it has been suggested that those isoenzymes may function to detoxify hydrogen peroxide using thioredoxin instead of glutathione [PMID 17096689]. The back reaction from GSSG to GSH is catalyzed by glutathione reductase. The gene encoding this enzyme has been identified and characterized in Arabidopsis thaliana. Genomic southern analysis indicates that GR exists as a single copy gene in Arabidopsis thaliana.

Reactions in order:
1. 2 glutathione + hydrogen peroxide => glutathione disulfide + 2 H2O (EC 1.11.1.9; GLUTATHIONE-PEROXIDASE-RXN)
   enzyme: glutathione peroxidase, encoded by MtrunA17_Chr1g0185791, MtrunA17_Chr1g0189001, MtrunA17_Chr7g0259611
   follows step 3
2. 2 glutathione + a hydroperoxy-fatty-acyl-[lipid] => glutathione disulfide + a hydroxy-fatty-acyl-[lipid] + H2O (EC 1.11.1.12; 1.11.1.12-RXN)
   enzyme: glutathione peroxidase, encoded by MtrunA17_Chr1g0150061, MtrunA17_Chr5g0397561, MtrunA17_Chr8g0386721, MtrunA17_Chr8g0386731, MtrunA17_Chr8g0391921
   follows step 3
3. glutathione disulfide + NADPH + H+ => 2 glutathione + NADP+ (EC 1.8.1.7; GLUTATHIONE-REDUCT-NADPH-RXN)
   enzyme: glutathione reductase, encoded by MtrunA17_Chr1g0184771, MtrunA17_Chr6g0462411, MtrunA17_Chr7g0268721, MtrunA17_Chr7g0268731, MtrunA17_Chr8g0376641
   follows step 1

Genes (13): MtrunA17_Chr1g0185791, MtrunA17_Chr1g0189001, MtrunA17_Chr7g0259611, MtrunA17_Chr1g0150061, MtrunA17_Chr5g0397561, MtrunA17_Chr8g0386721, MtrunA17_Chr8g0386731, MtrunA17_Chr8g0391921, MtrunA17_Chr1g0184771, MtrunA17_Chr6g0462411, MtrunA17_Chr7g0268721, MtrunA17_Chr7g0268731, MtrunA17_Chr8g0376641
